Organism: Citrus clementina

Inferred computationally, by protein orthology, from the curated rice pathway; names of forms and residue numbers follow that pathway's proteins.

Steps, following the curated links (steps without a link are placed after those that make their inputs):

(1) Conversion of allantoin to allantoate
H2O + allantoin [endoplasmic reticulum lumen] → allantoate [endoplasmic reticulum lumen]
Catalysed by: LOC18053552 [endoplasmic reticulum lumen], allantoinase activity (EC 3.5.2.5)
Where:
  allantoate = allantoic acid
Next: step 2

(2) Conversion of allantoate to ureidoglycine
H2O + allantoate [endoplasmic reticulum lumen] → S-ureidoglycine [endoplasmic reticulum lumen] + CO2 [endoplasmic reticulum lumen] + NH4+ [endoplasmic reticulum lumen]
Catalysed by: LOC18050862 [endoplasmic reticulum lumen], allantoate deiminase activity (EC 3.5.3.9)
Where:
  S-ureidoglycine = (S)-2-ureidoglycine zwitterion
Next: step 3

(3) Conversion of ureidoglycine to ureidoglycolate
S-ureidoglycine [endoplasmic reticulum lumen] + H2O → S-(-)-Ureidoglycolate [endoplasmic reticulum lumen] + NH4+ [endoplasmic reticulum lumen]
Catalysed by: LOC18049398 [endoplasmic reticulum lumen], ureidoglycine aminohydrolase activity (EC 3.5.3.26)
Where:
  S-(-)-Ureidoglycolate = (-)-ureidoglycolic acid
Next: step 4

(4) Conversion of ureidoglycolate to glyoxylate
H2O + S-(-)-Ureidoglycolate [endoplasmic reticulum lumen] → glyoxylate [endoplasmic reticulum lumen] + CO2 [endoplasmic reticulum lumen] + NH4+ [endoplasmic reticulum lumen]
Catalysed by: Homologues of Ureidoglycolate hydrolase [endoplasmic reticulum lumen], ureidoglycolate hydrolase activity (EC 3.5.1.116)
Where:
  glyoxylate = glyoxylic acid
  Homologues of Ureidoglycolate hydrolase = any of LOC18031184, LOC18032479, LOC18032165
Next: step 5

(5) Conversion of glyoxylate to 2-hydroxy-3-oxopropanoic acid
glyoxylate → 2-hydroxy-3-oxopropanoic acid + CO2
Location: plastid stroma
Catalysed by: LOC18038162, tartronate-semialdehyde synthase activity (EC 4.1.1.47)

(6) Conversion of glycerate to 3-phosphoglycerate
D-glycerate + ATP → ADP + 3PG
Location: plastid stroma
Catalysed by: LOC18036951 [chloroplast], glycerate kinase activity (EC 2.7.1.31)
Where:
  D-glycerate = D-glyceric acid
  3PG = 3-phosphonato-D-glycerate(3-)

Participating genes (8): LOC18031184, LOC18032165, LOC18032479, LOC18036951, LOC18038162, LOC18049398, LOC18050862, LOC18053552

Name of the pathway: Allantoin degradation
Plant Reactome R-CCL-1119502; GO: allantoin catabolic process (GO:0000256)

Parent pathway: Amine and polyamine biosynthesis